Organism: Methylobacterium durans. Proteins placed by automatic annotation (unreviewed entries).

Sub-pathway: AMP from adenine
Step 1 of 1: adenine phosphoribosyltransferase (EC 2.4.2.7). Genes: apt (DK389_18500, A0A2U8W933)
  AMP + diphosphate = 5-phospho-alpha-D-ribose 1-diphosphate + adenine [RHEA:16609]

Pathway: AMP biosynthesis via salvage pathway (purine metabolism) in Methylobacterium durans.
